One subsystem of Hypericibacter-adhaerens (paromita98/RECONSTRUCTION-OF-GENOME-SCALE-METABOLIC-MODEL), a genome-scale metabolic model of Hypericibacter adhaerens: 47 reactions and 1 gene.

- ATP + CoA + Butyrate => PPi + H+ + AMP + Butyryl-CoA in the cytosol. Butanoate:CoA ligase (AMP-forming) (EC 6.2.1.3), encoded by NZ_CP042582_1_3287269_3285674. KEGG R01176; MetaNetX MNXR106852.
- ATP + CoA + fa1 => PPi + AMP + fa1coa in the cytosol. FACOAL140(ISO) (EC 6.2.1.3), encoded by NZ_CP042582_1_3287269_3285674.
- ATP + CoA + fa4 => PPi + AMP + fa4coa in the cytosol. FACOAL150(anteiso) (EC 6.2.1.3), encoded by NZ_CP042582_1_3287269_3285674.
- ATP + CoA + fa3 => PPi + AMP + fa3coa in the cytosol. FACOAL150(ISO) (EC 6.2.1.3), encoded by NZ_CP042582_1_3287269_3285674.
- ATP + CoA + fa6 => PPi + AMP + fa6coa in the cytosol. FACOAL160(ISO) (EC 6.2.1.3), encoded by NZ_CP042582_1_3287269_3285674.
- ATP + CoA + fa12 => PPi + AMP + fa12coa in the cytosol. FACOAL170(anteiso) (EC 6.2.1.3), encoded by NZ_CP042582_1_3287269_3285674.
- ATP + CoA + fa11 => PPi + AMP + fa11coa in the cytosol. FACOAL170(ISO) (EC 6.2.1.3), encoded by NZ_CP042582_1_3287269_3285674.
- ATP [cytosol] + CoA [cytosol] + H+ [extracellular space] + Decanoate [extracellular space] => PPi [cytosol] + 2 H+ [cytosol] + AMP [cytosol] + Decanoyl-CoA [cytosol]. fatty-acid-CoA ligase (decanoate transport via vectoral Co-A coupling) (EC 6.2.1.3), encoded by NZ_CP042582_1_3287269_3285674.
- H2O + Decanoyl-CoA => H+ + CoA + Decanoate in the cytosol. decanoyl-CoA hydrolase (EC 3.1.2.2), no gene assigned. MetaNetX MNXR122908.
- ATP + CoA + Decanoate => PPi + H+ + AMP + Decanoyl-CoA in the cytosol. fatty-acid--CoA ligase (decanoate), peroxisomal (EC 6.2.1.3), encoded by NZ_CP042582_1_3287269_3285674. MetaNetX MNXR118203.
- ATP [cytosol] + CoA [cytosol] + H+ [extracellular space] + ddca [extracellular space] => PPi [cytosol] + 2 H+ [cytosol] + AMP [cytosol] + Lauroyl-CoA [cytosol]. fatty-acid-CoA ligase (dodecanoate transport via vectoral Co-A coupling) (EC 6.2.1.3), encoded by NZ_CP042582_1_3287269_3285674.
- H2O + Lauroyl-CoA => H+ + CoA + ddca in the cytosol. lauroyl-CoA hydrolase (EC 3.1.2.2), no gene assigned. MetaNetX MNXR122907.
- ATP + CoA + ddca => PPi + H+ + AMP + Lauroyl-CoA in the cytosol. acyl-coenzyme A ligase (EC 6.2.1.3), encoded by NZ_CP042582_1_3287269_3285674. MetaNetX MNXR120051.
- ATP [cytosol] + CoA [cytosol] + H+ [extracellular space] + Myristic acid [extracellular space] => PPi [cytosol] + 2 H+ [cytosol] + AMP [cytosol] + Myristoyl-CoA [cytosol]. fatty-acid-CoA ligase (tetradecanoate transport via vectoral Co-A coupling) (EC 6.2.1.3), encoded by NZ_CP042582_1_3287269_3285674.
- H2O + Myristoyl-CoA => H+ + CoA + Myristic acid in the cytosol. myristoyl-CoA hydrolase (EC 3.1.2.2), no gene assigned. MetaNetX MNXR122906.
- ATP + CoA + Myristic acid => PPi + H+ + AMP + Myristoyl-CoA in the cytosol. acyl-coenzyme A ligase (EC 6.2.1.3), encoded by NZ_CP042582_1_3287269_3285674.
- ATP [cytosol] + CoA [cytosol] + H+ [extracellular space] + tetradecenoate [extracellular space] => PPi [cytosol] + H+ [cytosol] + AMP [cytosol] + Tetradecenoyl-CoA [cytosol]. fatty-acid-CoA ligase (tetradecenoate transport via vectoral Co-A coupling) (EC 6.2.1.3), encoded by NZ_CP042582_1_3287269_3285674.
- ATP [cytosol] + CoA [cytosol] + H+ [extracellular space] + Palmitate [extracellular space] => PPi [cytosol] + 2 H+ [cytosol] + AMP [cytosol] + Palmitoyl-CoA [cytosol]. fatty-acid-CoA ligase (hexadecanoate transport via vectoral Co-A coupling) (EC 6.2.1.3), encoded by NZ_CP042582_1_3287269_3285674.
- H2O + Palmitoyl-CoA => H+ + CoA + Palmitate in the cytosol. Palmitoyl-CoA hydrolase (EC 3.1.2.2), no gene assigned. KEGG R01274; MetaNetX MNXR99131.
- ATP + CoA + Palmitate => PPi + H+ + AMP + Palmitoyl-CoA in the cytosol. Palmitate:CoA ligase (AMP-forming) (EC 6.2.1.3), encoded by NZ_CP042582_1_3287269_3285674. KEGG R01280; MetaNetX MNXR99153.
- ATP [cytosol] + CoA [cytosol] + H+ [extracellular space] + hexadecenoate [extracellular space] => PPi [cytosol] + H+ [cytosol] + AMP [cytosol] + Hexadecenoyl-CoA [cytosol]. fatty-acid-CoA ligase (hexadecenoate transport via vectoral Co-A coupling) (EC 6.2.1.3), encoded by NZ_CP042582_1_3287269_3285674.
- ATP [cytosol] + CoA [cytosol] + H+ [extracellular space] + ocdca [extracellular space] => PPi [cytosol] + 2 H+ [cytosol] + AMP [cytosol] + strcoa [cytosol]. fatty-acid-CoA ligase (octadecanoate transport via vectoral Co-A coupling) (EC 6.2.1.3), encoded by NZ_CP042582_1_3287269_3285674.
- H2O + strcoa => H+ + CoA + ocdca in the cytosol. Stearoyl-CoA hydrolase (EC 3.1.2.2), no gene assigned. KEGG R08174; MetaNetX MNXR99133.
- ATP + CoA + ocdca => PPi + H+ + AMP + strcoa in the cytosol. acyl-coenzyme A ligase (EC 6.2.1.3), encoded by NZ_CP042582_1_3287269_3285674. MetaNetX MNXR99164.
- ATP [cytosol] + CoA [cytosol] + H+ [extracellular space] + octadecenoate [extracellular space] => PPi [cytosol] + H+ [cytosol] + AMP [cytosol] + Octadecenoyl-CoA [cytosol]. fatty-acid-CoA ligase (octadecenoate transport via vectoral Co-A coupling) (EC 6.2.1.3), encoded by NZ_CP042582_1_3287269_3285674.
- ATP [cytosol] + CoA [cytosol] + H+ [extracellular space] + Hexanoate [extracellular space] => PPi [cytosol] + 2 H+ [cytosol] + AMP [cytosol] + Hexanoyl-CoA [cytosol]. fatty-acid-CoA ligase (hexanoate transport via vectoral Co-A coupling) (EC 6.2.1.3), encoded by NZ_CP042582_1_3287269_3285674.
- ATP [cytosol] + CoA [cytosol] + H+ [extracellular space] + octanoate [extracellular space] => PPi [cytosol] + 2 H+ [cytosol] + AMP [cytosol] + Octanoyl-CoA [cytosol]. fatty-acid-CoA ligase (octanoate transport via vectoral Co-A coupling) (EC 6.2.1.3), encoded by NZ_CP042582_1_3287269_3285674.
- ATP + CoA + octanoate => PPi + H+ + AMP + Octanoyl-CoA in the cytosol. octanoyl-CoA ligase (EC 6.2.1.3), encoded by NZ_CP042582_1_3287269_3285674. MetaNetX MNXR99205.
- ATP + CoA + octadecynoate => PPi + AMP + Octadecynoyl-CoA in the cytosol. fatty-acid--CoA ligase (octadecynoate) (EC 6.2.1.3), encoded by NZ_CP042582_1_3287269_3285674.
- ATP + CoA + Fatty acid (Iso-C16:1) <=> PPi + H+ + AMP + Iso-C16:1 CoA in the cytosol. fatty-acid--CoA ligase (Iso-C16:1) (EC 6.2.1.3), encoded by NZ_CP042582_1_3287269_3285674.
- ATP + CoA + Fatty acid (Anteiso-C17:1) <=> PPi + H+ + AMP + Anteiso-C17:1 CoA in the cytosol. fatty-acid--CoA ligase (anteiso-C17:1) (EC 6.2.1.3), encoded by NZ_CP042582_1_3287269_3285674.
- ATP + CoA + Fatty acid (Iso-C17:1) <=> PPi + H+ + AMP + Iso-C17:1 CoA in the cytosol. fatty-acid--CoA ligase (Iso-C17:1) (EC 6.2.1.3), encoded by NZ_CP042582_1_3287269_3285674.
- ATP + CoA + fa1 => PPi + AMP + Iso-C14:0 CoA in the cytosol. fatty-acid--CoA ligase (Iso-C14:0) (EC 6.2.1.3), encoded by NZ_CP042582_1_3287269_3285674.
- ATP + CoA + fa4 => PPi + AMP + Anteiso-C15:0 CoA in the cytosol. fatty-acid--CoA ligase (anteiso-C15:0) (EC 6.2.1.3), encoded by NZ_CP042582_1_3287269_3285674.
- ATP + CoA + fa3 => PPi + AMP + Iso-C15:0 CoA in the cytosol. fatty-acid--CoA ligase (Iso-C15:0) (EC 6.2.1.3), encoded by NZ_CP042582_1_3287269_3285674.
- ATP + CoA + fa6 => PPi + AMP + Iso-C16:0 CoA in the cytosol. fatty-acid--CoA ligase (Iso-C16:0) (EC 6.2.1.3), encoded by NZ_CP042582_1_3287269_3285674.
- ATP + CoA + fa11 => PPi + AMP + Iso-C17:0 CoA in the cytosol. fatty-acid--CoA ligase (Iso-C17:0) (EC 6.2.1.3), encoded by NZ_CP042582_1_3287269_3285674.
- H2O + Icosanoyl-CoA => 2 H+ + CoA + Arachidic acid in the cytosol. Icosanoyl-CoA hydrolase (EC 3.1.2.2), no gene assigned. KEGG R08175; MetaNetX MNXR111749.
- H2O + Oleoyl-CoA => H+ + CoA + Oleate in the cytosol. Oleoyl-CoA hydrolase (EC 3.1.2.2), no gene assigned. KEGG R08176; MetaNetX MNXR111750.
- ATP + CoA + Oleate => PPi + H+ + AMP + cis-octadec-9-enoyl-coa in the cytosol. acyl coa transferase (c18:1(c9)) (EC 6.2.1.3), encoded by NZ_CP042582_1_3287269_3285674. MetaNetX MNXR122919.
- H2O + Linoleoyl-CoA => 2 H+ + CoA + Linoleate in the cytosol. Linoleoyl-CoA hydrolase (EC 3.1.2.2), no gene assigned. KEGG R08177; MetaNetX MNXR99136.
- H2O + alpha-Linolenoyl-CoA => 2 H+ + CoA + Linolenate in the cytosol. rxn11713 (EC 3.1.2.2), no gene assigned. KEGG R08178; MetaNetX MNXR99138.
- H2O + (5Z,8Z,11Z,14Z,17Z)-Icosapentaenoyl-CoA => 2 H+ + CoA + Eicosapentaenoic acid in the cytosol. rxn11714 (EC 3.1.2.2), no gene assigned. KEGG R08179; MetaNetX MNXR111751.
- H2O + (4Z,7Z,10Z,13Z,16Z,19Z)-Docosahexaenoyl-CoA => 2 H+ + CoA + Docosahexaenoic acid in the cytosol. rxn11715 (EC 3.1.2.2), no gene assigned. KEGG R08180; MetaNetX MNXR111752.
- H2O + gamma-Linolenoyl-CoA => 2 H+ + CoA + Gamolenic acid in the cytosol. rxn11716 (EC 3.1.2.2), no gene assigned. KEGG R08181; MetaNetX MNXR111753.
- H2O + 8,11,14-Icosatrienoyl-CoA => 2 H+ + CoA + 8,11,14-Icosatrienoate in the cytosol. rxn11717 (EC 3.1.2.2), no gene assigned. KEGG R08182; MetaNetX MNXR111754.
- H2O + Arachidonyl-CoA => 2 H+ + CoA + Arachidonate in the cytosol. rxn11718 (EC 3.1.2.2), no gene assigned. KEGG R08183; MetaNetX MNXR111755.

Subsystem: sporopollenin precursors biosynthesis